Glutathione metabolism in Oceanobacillus picturae strain S1
Subsystem of AGORA2 Oceanobacillus picturae strain S1, a genome-scale metabolic model of Oceanobacillus picturae strain S1, version 2.01. It holds 5 reactions and 6 genes.
Reactions are grouped by the subsystem they have in other AGORA2 strains.

1. Alanyl Aminopeptidase (Cys-Gly), EC 3.4.11.1, 3.4.11.2, 3.4.11.23, 3.4.13.-, 3.4.13.18
   L-cysteinylglycine + Water => L-cysteine + Glycine  (cytoplasm)
   Genes: g.242144.CDS.1137 or g.242144.CDS.1437 or g.242144.CDS.643
   Rhea 28786; KEGG R00899; MetaNetX MNXR95828

2. 5-Oxoproline Amidohydrolase (ATP-Hydrolysing) (Ir), EC 3.5.2.9
   5-oxoprolinate + ATP + 2 Water => ADP + L-glutamate + proton + hydrogenphosphate  (cytoplasm)
   Genes: g.242144.CDS.3477
   MetaNetX MNXR33124

3. (5-Glutamyl)-peptide:amino-acid 5-glutamyltransferase, EC 2.3.2.2
   L-3-Cyanoalanine + L-glutamate + proton <=> gamma-Glutamyl-beta-cyanoalanine + Water  (cytoplasm)
   Genes: g.242144.CDS.1171 or g.242144.CDS.1362
   MetaNetX MNXR74185

4. (5-Glutamyl)-peptide:amino-acid 5-glutamyltransferase, EC 2.3.2.2
   L-3-Cyanoalanine + L-glutamate + 2 proton => gamma-Glutamyl-3-aminopropiononitrile + Carbon dioxide + Water  (cytoplasm)
   Genes: g.242144.CDS.1171 or g.242144.CDS.1362
   MetaNetX MNXR79647

5. Gamma-glutamyltransferase, EC 2.3.2.2
   L-cysteinylglycine + L-glutamate => Reduced glutathione + Water  (cytoplasm)
   Genes: g.242144.CDS.1171 or g.242144.CDS.1362
   MetaNetX MNXR31648

Genes: g.242144.CDS.1171, g.242144.CDS.1362, g.242144.CDS.1137, g.242144.CDS.1437, g.242144.CDS.643, g.242144.CDS.3477